# Selenocompound metabolism - Mangrovimonas sp. YM274
KEGG pathway mang00450
Organism: Mangrovimonas sp. YM274 (Prokaryotes > Bacteria > Bacteroidota > Mangrovimonas)
The steps and any description are KEGG's general ones. This genome's genes are matched to them by orthology.
Class: Metabolism > Metabolism of other amino acids

Reactions:
  L-Selenocysteine => L-Alanine + Hydrogen selenide. L-Selenocysteine + Reduced acceptor <=> Hydrogen selenide + L-Alanine + Acceptor (R03599, EC 4.4.1.16). Catalysed by cysteine desulfurase / selenocysteine lyase: RBH95_00075.
  Selenate => Adenylyl selenate. ATP + Selenate <=> Diphosphate + Adenylyl selenate (R04929, EC 2.7.7.4). Catalysed by sulfate adenylyltransferase subunit 1: cysN (RBH95_00845); sulfate adenylyltransferase subunit 2: cysD (RBH95_00850).
  Se-Methyl-L-selenocysteine => Methaneselenol. Se-Methyl-L-selenocysteine + H2O <=> Pyruvate + Ammonia + Methaneselenol (R09366, EC 4.4.1.1). Catalysed by cystathionine gamma-lyase: RBH95_07190.
  L-Selenocystathionine => Selenohomocysteine. L-Selenocystathionine + H2O <=> Selenohomocysteine + Ammonia + Pyruvate (R04941, EC 4.4.1.13). Catalysed by cysteine-S-conjugate beta-lyase: RBH95_02350.
  Selenohomocysteine => L-Selenomethionine. Selenohomocysteine + 5-Methyltetrahydropteroyltri-L-glutamate <=> L-Selenomethionine + Tetrahydropteroyltri-L-glutamate (R09365, EC 2.1.1.13). Catalysed by 5-methyltetrahydrofolate--homocysteine methyltransferase: metH (RBH95_04190), RBH95_04185.
  L-Selenomethionine => Methaneselenol. L-Selenomethionine + H2O <=> Methaneselenol + Ammonia + 2-Oxobutanoate (R04770, EC 4.4.1.1, 4.4.1.11). Catalysed by cystathionine gamma-lyase: RBH95_07190; methionine-gamma-lyase: RBH95_10425.
  L-Selenomethionine => Selenomethionyl-tRNA(Met). ATP + L-Selenomethionine + tRNA(Met) <=> AMP + Diphosphate + Selenomethionyl-tRNA(Met) (R04773, EC 6.1.1.10). Catalysed by methionyl-tRNA synthetase: metG (RBH95_02275).
  Selenite => Hydrogen selenide. Hydrogen selenide + 3 NADP+ + 3 H2O <=> Selenite + 3 NADPH + 5 H+ (R03596, EC 1.8.1.9). Catalysed by thioredoxin reductase (NADPH): RBH95_02975, RBH95_04170, trxB (RBH95_11300).
  Methylselenic acid => Methaneselenol. 2 NADPH + 2 H+ + Methylselenic acid <=> 2 NADP+ + 2 H2O + Methaneselenol (R09372, EC 1.8.1.9). Catalysed by thioredoxin reductase (NADPH): RBH95_02975, RBH95_04170, trxB.
